Organism: Picea abies

Inferred computationally, by protein orthology, from the curated rice pathway; names of forms and residue numbers follow that pathway's proteins.

Steps (the source gives no order):

Step 1. Expression of CINV1
Outputs: Homologues of CINV1
Takes place in: cytosol
Where:
  Homologues of CINV1 = any of MA_7394g0010, MA_10436888g0010, MA_116385g0010

Step 2. Expression of DGL1
Outputs: MA_115324g0010
Takes place in: nucleoplasm

Step 3. Expression of EL5
Outputs: Homologues of EL5
Takes place in: plasma membrane
Where:
  Homologues of EL5 = any of MA_43543g0010, MA_177673g0010, MA_227897g0010, MA_8181524g0010, MA_465316g0010, MA_114175g0010, MA_8338g0010, MA_222729g0010, MA_167410g0010, MA_1252g0010, MA_2679g0010, MA_69343g0010, MA_8609304g0010, MA_219267g0010, MA_144298g0010, MA_12363g0010, MA_9521306g0010, MA_81046g0010, MA_9143538g0010, MA_80446g0010, MA_61349g0010, MA_87809g0010, MA_1115518g0010, MA_786911g0010, MA_80729g0030, MA_10106144g0010, MA_44828g0020, MA_51630g0010, MA_77628g0010, MA_10436650g0010, MA_308999g0010, MA_3417591g0010, MA_924791g0010, MA_6697g0010, MA_26001g0020, MA_101154g0010, MA_126287g0010, MA_211g0010, MA_904294g0010

Step 4. Expression of GATB
Outputs: Homologues of GATB
Takes place in: mitochondrial matrix
Where:
  Homologues of GATB = any of MA_889802g0010, MA_6978g0020

Step 5. Expression of GNA1
Outputs: MA_757445g0010
Takes place in: cytosol

Step 6. Expression of SHB
Outputs: MA_67041g0010
Takes place in: nucleoplasm

Step 7. Proteosomal degradation of IAA13
Inputs: Homologues of OsIAA11
Takes place in: nucleoplasm
Where:
  Homologues of OsIAA11 = any of MA_53529g0010, MA_12760g0020, MA_478811g0010, MA_10431093g0030, MA_10430843g0010, MA_608803g0010, MA_62134g0010, MA_10430843g0020

Step 8. Binding of IAA13 to ARF19
Equation: Homologues of ARF (LOC_Os06g46410) + Homologues of OsIAA11 => ARF19:IAA13
Takes place in: nucleoplasm
Inhibitors (-): IAA
Where:
  Homologues of ARF (LOC_Os06g46410) = any of MA_10432528g0010, MA_10432349g0010, MA_10431460g0020
  ARF19:IAA13 = complex of Homologues of ARF (LOC_Os06g46410), Homologues of OsIAA11
  IAA = indole-3-acetic acid

Genes (58): MA_10106144g0010, MA_101154g0010, MA_10430843g0010, MA_10430843g0020, MA_10431093g0030, MA_10431460g0020, MA_10432349g0010, MA_10432528g0010, MA_10436650g0010, MA_10436888g0010, MA_1115518g0010, MA_114175g0010, MA_115324g0010, MA_116385g0010, MA_12363g0010, MA_1252g0010, MA_126287g0010, MA_12760g0020, MA_144298g0010, MA_167410g0010, MA_177673g0010, MA_211g0010, MA_219267g0010, MA_222729g0010, MA_227897g0010, MA_26001g0020, MA_2679g0010, MA_308999g0010, MA_3417591g0010, MA_43543g0010, MA_44828g0020, MA_465316g0010, MA_478811g0010, MA_51630g0010, MA_53529g0010, MA_608803g0010, MA_61349g0010, MA_62134g0010, MA_6697g0010, MA_67041g0010, MA_69343g0010, MA_6978g0020, MA_7394g0010, MA_757445g0010, MA_77628g0010, MA_786911g0010, MA_80446g0010, MA_80729g0030, MA_81046g0010, MA_8181524g0010, MA_8338g0010, MA_8609304g0010, MA_87809g0010, MA_889802g0010, MA_904294g0010, MA_9143538g0010, MA_924791g0010, MA_9521306g0010

These steps make up the pathway: Primary root development
Plant Reactome R-PAB-9030654; GO: primary root development (GO:0080022)

Part of: Root structure development